Pathway: Taurine and hypotaurine metabolism - Salmonella bongori NCTC 12419
KEGG pathway sbg00430
Organism: Salmonella bongori NCTC 12419 (Prokaryotes > Bacteria > Enterobacteria > Salmonella)
Projected from a reference pathway through KEGG orthologs, so not all of it need apply to this organism.
Class: Metabolism > Metabolism of other amino acids

Phosphate acetyltransferase-acetate kinase pathway, acetyl-CoA => acetate (module M00579, complete in this genome)
Step 1: Acetyl-CoA <=> Acetyl phosphate. Acetyl-CoA + Orthophosphate <=> CoA + Acetyl phosphate (R00230, EC 2.3.1.8). Catalysed by phosphate acetyltransferase: pta (SBG_2124).
Step 2: Acetyl phosphate <=> Acetate. ATP + Acetate <=> ADP + Acetyl phosphate (R00315, EC 2.7.2.1). Catalysed by acetate kinase: ackA (SBG_2123).

Further reactions
* Taurine => 5-L-Glutamyl-taurine. (5-L-Glutamyl)-peptide + Taurine <=> Peptide + 5-L-Glutamyl-taurine (R01687, EC 2.3.2.2). Catalysed by gamma-glutamyltranspeptidase / glutathione hydrolase: ggt (SBG_3144).

Compounds on the reference map, across all species
Pyruvate; Acetyl-CoA; L-Glutamate; 2-Oxoglutarate; Acetate; L-Alanine; Acetaldehyde; Sulfite; L-Cysteine; Acetyl phosphate; Taurine; L-Cysteate; Hypotaurine; Sulfoacetaldehyde; 3-Sulfino-L-alanine; Cysteamine; Taurocyamine; N-Phosphotaurocyamine; Taurocholate; 2-Hydroxyethanesulfonate; 5-L-Glutamyl-taurine; Aminoacetaldehyde; Sulfoacetate; Sulfoacetyl-CoA

Modules complete in this genome
* Phosphate acetyltransferase-acetate kinase pathway, acetyl-CoA => acetate (M00579)

Related pathways
* Cysteine and methionine metabolism; Cyanoamino acid metabolism; Glutathione metabolism; Pyruvate metabolism; Sulfur metabolism
